Vesicle trafficking > multi-pathway trafficking regulation > vesicle tethering > Golgin-mediated tethering > golgin (GRIP)
Manihot esculenta, MapMan bin assignment (MapMan store resource 540)

Identifier: 22.5.2.10.1
Parent bin: Vesicle trafficking > multi-pathway trafficking regulation > vesicle tethering > Golgin-mediated tethering

Genes assigned to this bin (2):
- LOC110609661 (protein GRIP)
- LOC110629538 (protein GRIP)
